allantoin degradation to glyoxylate II

Organism: Chromochloris zofingiensis
Source: CzofingiensisCyc enzyme list, placed on PMN pathways by enzyme name (computationally predicted pathway/genome database)

Steps:
[allantoin degradation to ureidoglycolate II (ammonia producing)]
1. (S)-(+)-allantoin [out] + H+ [out] => (S)-(+)-allantoin [in] + H+ [in] (TRANS-RXN0-444; location: inner membrane (sensu Gram-negative Bacteria))
   no enzyme is linked to this step in the database
2. (S)-(+)-allantoin + H2O => H+ + allantoate (EC 3.5.2.5; ALLANTOINASE-RXN)
   enzyme: allantoinase, encoded by Cz08g00310
3. 2 H+ + allantoate + H2O => (S)-ureidoglycine + ammonium + CO2 (EC 3.5.3.9; ALLANTOATE-DEIMINASE-RXN)
   enzyme: allantoate amidohydrolase, encoded by Cz08g13190
4. (S)-ureidoglycine + H2O => (S)-ureidoglycolate + ammonium (EC 3.5.3.26; URUR-RXN)
   enzyme: (S)-ureidoglycine aminohydrolase, encoded by Cz02g11120
5. 2 H+ + H2O + (S)-ureidoglycolate => 2 ammonium + CO2 + glyoxylate (EC 3.5.1.116; UREIDOGLYCOLATE-HYDROLASE-RXN)
   enzyme: ureidoglycolate amidohydrolase, encoded by Cz07g00020

Genes (4): Cz08g00310, Cz08g13190, Cz02g11120, Cz07g00020

Identifier: PWY-5692
Pathway class: Allantoin Degradation
Sub-pathways: allantoin degradation to ureidoglycolate II (ammonia producing)
Evidence in the reference record: experimental
References: PMID 10860551

Summary (from the reference record of this pathway):
As part of the allantoin degradation pathway, allantoate can be converted to S-ureidoglycolate in two routes. In one route (EC 3.5.3.4) the nitrogen is liberated as urea and in the other (EC 3.5.3.9) it is liberated as ammonia (the later route is performed in two steps, via the intermediate a (-)-ureidoglycine). In addition, there are two possible routes from S-ureidoglycolate to glyoxylate: In one route (EC 4.3.2.3) nitrogen is liberated as urea, and the other (EC 3.5.3.19) it is liberated as ammonia. There has been an ongoing debate which of these routes is used by the soy bean plant Glycine max. Early reports found that different cultivars were utilizing different routes [PMID 16664492, 16664133, 16665292, 16666035, 10944160]. Specifically, [PMID 16666035] reported that this plant is the first organism in which the whole pathway proceeds without production of urea, and this pathway is described here. It should be noted that a later study questioned this statement, suggesting that the previous investigations may have been misled by side effects of the enzyme inhibitor used. That study proposed that both cultivars are utilizing the same degradation pathway, in which the route from allantoate to S-ureidoglycolate involves the production of ammonia, while the conversion of S-ureidoglycolate to glyoxylate was carried out by EC 4.3.2.3, resulting in production of urea [PMID 15020640] (see allantoin degradation to glyoxylate III).
